Carbohydrate-active enzymes of one genome, by CAZy family (locus or protein name [GenBank protein]).
Glycoside Hydrolases (GH) in 24 proteins; GlycosylTransferases (GT) in 44 proteins; Polysaccharide Lyases (PL) in 1 proteins; Carbohydrate Esterases (CE) in 4 proteins; Carbohydrate-Binding Modules (CBM) in 7 proteins

GH3
  QQL45_09915 (NagZ) [WKK19599.1]
GH13
  QQL45_14630 (TreS) [WKK15076.1]
  QQL45_14605 (TreY) [WKK20541.1]
GH15
  QQL45_13545 [WKK20292.1]
GH23
  QQL45_27475 [WKK17486.1]
  QQL45_26000 [WKK17202.1]
  QQL45_06755 [WKK19013.1]
GH23+CBM50+CBM50
  QQL45_25480 [WKK17105.1]
GH31
  QQL45_24860 [WKK17001.1]
GH73
  QQL45_16795 (FlgJ) [WKK15483.1]
GH77
  QQL45_14610 (MalQ) [WKK15072.1]
GH102
  QQL45_01650 [WKK18043.1]
GH103
  QQL45_21215 (MltB) [WKK16302.1]
  QQL45_21460 [WKK16350.1]
  QQL45_10440 [WKK19702.1]
GHnc
  QQL45_09670 [WKK19552.1]
  QQL45_27155 [WKK17422.1]
  QQL45_16405 (MltG) [WKK15409.1]
GHnc+GH13
  QQL45_14635 [WKK15077.1]
GT2
  QQL45_09325 [WKK19490.1]
  QQL45_19835 [WKK16048.1]
  QQL45_24315 [WKK16899.1]
  QQL45_09340 [WKK19493.1]
  QQL45_08315 (fragment) [WKK19302.1]
  QQL45_04735 [WKK18632.1]
  QQL45_25405 [WKK17092.1]
  QQL45_08360 [WKK19311.1]
  QQL45_18585 (PgaC) [WKK15821.1]
GT4
  QQL45_08335 [WKK19306.1]
  QQL45_04245 [WKK18540.1]
  QQL45_03610 [WKK18419.1]
  QQL45_01145 [WKK17947.1]
  QQL45_04240 [WKK18539.1]
  QQL45_04250 [WKK18541.1]
  QQL45_08370 [WKK19313.1]
  QQL45_19820 [WKK16045.1]
  QQL45_01320 [WKK17979.1]
  QQL45_01120 [WKK17943.1]
  QQL45_19830 [WKK16047.1]
  QQL45_09315 [WKK19488.1]
  QQL45_19845 [WKK16050.1]
  QQL45_27425 [WKK17476.1]
  QQL45_27550 [WKK17501.1]
  QQL45_08295 [WKK19298.1]
  QQL45_04230 [WKK18537.1]
  QQL45_09330 [WKK19491.1]
GT5
  QQL45_14640 (GlgA) [WKK15078.1]
GT9
  QQL45_08365 [WKK19312.1]
  QQL45_19805 [WKK16044.1]
  QQL45_27835 (fragment) [WKK20653.1]
GT19
  QQL45_16505 (LpxB) [WKK15428.1]
GT28
  QQL45_24995 (MurG) [WKK17026.1]
GT30
  QQL45_27815 [WKK17549.1]
GT51
  QQL45_28045 [WKK17588.1]
  QQL45_18605 [WKK15825.1]
  QQL45_25905 (MtgA) [WKK17183.1]
  QQL45_11065 (PbpC) [WKK19820.1]
GT73
  QQL45_01315 [WKK17978.1]
  QQL45_19660 [WKK16021.1]
GT104
  QQL45_09585 (EarP) [WKK19537.1]
GT119
  QQL45_27220 (RodA) [WKK17435.1]
  QQL45_25000 (FtsW) [WKK17027.1]
GTnc
  QQL45_21440 [WKK16346.1]
PL1
  QQL45_01175 [WKK17952.1]
CE4
  QQL45_21665 (PuuE) [WKK16389.1]
  QQL45_22740 [WKK16599.1]
CE4+GH153
  QQL45_18580 (PgaB) [WKK15820.1]
CE11
  QQL45_24965 (LpxC) [WKK17020.1]
CBM48+GH13
  QQL45_14625 (GlgB) [WKK15075.1]
  QQL45_14620 (GlgX) [WKK15074.1]
  QQL45_14615 (TreZ) [WKK15073.1]
CBM50
  QQL45_03165 (LysM) [WKK18335.1]
  QQL45_13770 [WKK20336.1]
  QQL45_06060 [WKK20467.1]

The entry described above is Achromobacter insolitus PGRG5.